KDO(2)-lipid A biosynthesis in Sphingobium lactosutens DS20

Class: Glycolipid biosynthesis. Proteins placed by automatic annotation (unreviewed entries).

Other members. Genes: acpP (RLDS_13505, T0HDL5), acpP (RLDS_25545, T0HFE1)
